Fe-Mo cofactor biosynthesis in Methylobacterium soli

Class: Cofactor biosynthesis. Proteins placed by automatic annotation (unreviewed entries).

Other members. Genes: F6X53_20360 (A0A6L3SU86)
